tRNA modification in Pelosinus fermentans JBW45

Genome GCF_000271665.2 (Negativicutes); 38 of 67 orthologous groups present.

- DusA, tRNA-dihydrouridine synthase (COG0042; EC 1.3.1.91): JBW_RS19545 (WP_007956169.1, 317 aa)
  (1) 5,6-dihydrouridine(20) in tRNA + NADP(+) = uridine(20) in tRNA + NADPH + H(+). (2) 5,6-dihydrouridine(20) in tRNA + NAD(+) = uridine(20) in tRNA + NADH + H(+)
- MiaA, tRNA A37 N6-isopentenylltransferase MiaA (COG0324; EC 2.5.1.75): JBW_RS11265 (WP_007956511.1, 317 aa)
  adenosine(37) in tRNA + dimethylallyl diphosphate = N(6)-dimethylallyladenosine(37) in tRNA + diphosphate
- MiaB, tRNA A37 methylthiotransferase MiaB (COG0621; EC 2.8.4.3): JBW_RS09335 (WP_007954359.1, 435 aa), JBW_RS11245 (WP_007956521.1, 458 aa), JBW_RS11445 (WP_007956448.1, 444 aa)
  N(6)-dimethylallyladenosine(37) in tRNA + (sulfur carrier)-SH + AH2 + 2 S-adenosyl-L-methionine = 2-methylsulfanyl-N(6)-dimethylallyladenosine(37) in tRNA + (sulfur carrier)-H + 5'-deoxyadenosine + L-methionine + A + S-adenosyl-L-homocysteine + 2 H(+)
- TsaB, tRNA A37 threonylcarbamoyladenosine modification protein TsaB (COG1214): JBW_RS14865 (WP_007957835.1, 235 aa)
- TsaC, tRNA A37 threonylcarbamoyladenosine synthetase subunit TsaC/SUA5/YrdC (COG0009; EC 2.7.7.87): JBW_RS02680 (WP_007958812.1, 349 aa)
  L-threonine + hydrogencarbonate + ATP = L-threonylcarbamoyladenylate + diphosphate + H2O
- TsaD, tRNA A37 threonylcarbamoyltransferase TsaD (COG0533; EC 2.3.1.234): JBW_RS14855 (WP_007957825.1, 351 aa)
  L-threonylcarbamoyladenylate + adenosine(37) in tRNA = N(6)-L-threonylcarbamoyladenosine(37) in tRNA + AMP + H(+)
- TsaE, tRNA A37 threonylcarbamoyladenosine biosynthesis protein TsaE (COG0802): JBW_RS14870 (WP_007957837.1, 163 aa)
- TcdA, tRNA A37 threonylcarbamoyladenosine dehydratase (COG1179): JBW_RS17785 (WP_007960674.1, 253 aa)
- TrmB, tRNA G46 N7-methylase TrmB (COG0220; EC 2.1.1.33): JBW_RS22940 (WP_007954943.1, 231 aa)
  guanosine(46) in tRNA + S-adenosyl-L-methionine = N(7)-methylguanosine(46) in tRNA + S-adenosyl-L-homocysteine
- TrmD, tRNA G37 N-methylase TrmD (COG0336; EC 2.1.1.228): JBW_RS10625 (WP_007952938.1, 248 aa)
  guanosine(37) in tRNA + S-adenosyl-L-methionine = N(1)-methylguanosine(37) in tRNA + S-adenosyl-L-homocysteine + H(+)
- MnmA, tRNA U34 2-thiouridine synthase MnmA/TrmU, contains the PP-loop ATPase domain (COG0482; EC 2.8.1.13): JBW_RS12190 (WP_007952834.1, 363 aa)
  S-sulfanyl-L-cysteinyl-[protein] + uridine(34) in tRNA + AH2 + ATP = 2-thiouridine(34) in tRNA + L-cysteinyl-[protein] + A + AMP + diphosphate + H(+)
- MnmE, tRNA U34 5-carboxymethylaminomethyl modifying GTPase MnmE/TrmE (COG0486): JBW_RS11320 (WP_007956496.1, 201 aa), JBW_RS23655 (WP_007954685.1, 461 aa)
- MnmG, tRNA U34 5-carboxymethylaminomethyl modifying enzyme MnmG/GidA (COG0445): JBW_RS23650 (WP_200897067.1, 630 aa)
- PcnB, tRNA nucleotidyltransferase/poly(A) polymerase (COG0617; EC 2.7.7.72): JBW_RS05150 (WP_007955732.1, 381 aa)
  a tRNA precursor + 2 CTP + ATP = a tRNA with a 3' CCA end + 3 diphosphate
- QueA, S-adenosylmethionine:tRNA-ribosyltransferase-isomerase (queuine synthetase) (COG0809; EC 2.4.99.17): JBW_RS12305 (WP_007952869.1, 339 aa)
  7-aminomethyl-7-carbaguanosine(34) in tRNA + S-adenosyl-L-methionine = epoxyqueuosine(34) in tRNA + adenine + L-methionine + 2 H(+)
- QueC, 7-cyano-7-deazaguanine synthase (queuosine biosynthesis) (COG0603; EC 6.3.4.20): JBW_RS11705 (WP_007956342.1, 226 aa)
  7-carboxy-7-carbaguanine + NH4(+) + 2 ATP = 7-cyano-7-carbaguanine + 2 AMP + 2 diphosphate + 2 H(+)
- QueD, 6-pyruvoyl-tetrahydropterin synthase (COG0720; EC 4.1.2.50): JBW_RS11175 (WP_007956581.1, 125 aa)
  7,8-dihydroneopterin 3'-triphosphate + H2O = 6-carboxy-5,6,7,8-tetrahydropterin + triphosphate + acetaldehyde + 2 H(+)
- QueE, 7-carboxy-7-deazaguanine synthase NrdG/QueE (COG0602; EC:4.3.99.3): JBW_RS11180 (WP_007956579.1, 245 aa)
  6-carboxy-5,6,7,8-tetrahydropterin + H(+) = 7-carboxy-7-carbaguanine + NH4(+)
- QueG, Epoxyqueuosine reductase QueG (queuosine biosynthesis) (COG1600; EC 1.17.99.6): JBW_RS00715 (WP_007961059.1, 267 aa), JBW_RS01790 (WP_235334118.1, 373 aa), JBW_RS04955 (WP_007955642.1, 346 aa), JBW_RS15350 (WP_007954488.1, 304 aa), JBW_RS18320 (WP_007960485.1, 229 aa), JBW_RS20745 (WP_007960338.1, 296 aa)
  epoxyqueuosine(34) in tRNA + AH2 = queuosine(34) in tRNA + A + H2O
- SpoU, tRNA G18 (ribose-2'-O)-methylase SpoU (COG0566; EC 2.1.1.34): JBW_RS12440 (WP_007952626.1, 267 aa), JBW_RS19325 (WP_007957325.1, 250 aa)
  guanosine(18) in tRNA + S-adenosyl-L-methionine = 2'-O-methylguanosine(18) in tRNA + S-adenosyl-L-homocysteine + H(+)
- TadA, tRNA(Arg) A34 adenosine deaminase TadA (COG0590; EC 3.5.4.33): JBW_RS22560 (WP_268747902.1, 159 aa)
  adenosine(34) in tRNA + H2O + H(+) = inosine(34) in tRNA + NH4(+)
- RluF, tRNA(Tyr)-35 pseudouridylate synthase RluF (COG1187): JBW_RS11830 (WP_007953391.1, 240 aa)
- Tgt, Queuine/archaeosine tRNA-ribosyltransferase (COG0343; EC 2.4.2.29): JBW_RS12300 (WP_007952867.1, 369 aa)
  7-aminomethyl-7-carbaguanine + guanosine(34) in tRNA = 7-aminomethyl-7-carbaguanosine(34) in tRNA + guanine
- TilS, tRNA(Ile)-lysidine synthase TilS/MesJ or tRNA-C32 2-thiocytidine synthase TtcA (COG0037; EC 6.3.4.19;EC 2.8.1.-): JBW_RS19590 (WP_007956179.1, 464 aa)
  cytidine(34) in tRNA(Ile2) + L-lysine + ATP = lysidine(34) in tRNA(Ile2) + AMP + diphosphate + H(+)
- TmcAL, tRNA(Met) C34-N4-acetylcytidine synthase TmcAL (COG1323; EC 6.3.4.-): JBW_RS10505 (WP_007952977.1, 415 aa)
- Trm4, tRNA-C34 or C48 C5-methylase Trm4/Trm9 (COG0144; EC:2.1.1.229;EC 2.1.1.-): JBW_RS10355 (WP_007953038.1, 443 aa)
  5-(carboxymethyl)uridine(34) in tRNA + S-adenosyl-L-methionine = 5-(2-methoxy-2-oxoethyl)uridine(34) in tRNA + S-adenosyl-L-homocysteine
- TrmA, tRNA/tmRNA/rRNA uracil-C5-methylase, TrmA/RlmC/RlmD family (COG2265; EC 2.1.1.35;EC 2.1.1.189;EC 2.1.1.190): JBW_RS14285 (WP_007957620.1, 459 aa)
  uridine(54) in tRNA + S-adenosyl-L-methionine = 5-methyluridine(54) in tRNA + S-adenosyl-L-homocysteine + H(+); uridine(747) in 23S rRNA + S-adenosyl-L-methionine = 5-methyluridine(747) in 23S rRNA + S-adenosyl-L-homocysteine + H(+); uridine(1939) in 23S rRNA + S-adenosyl-L-methionine = 5-methyluridine(1939) in 23S rRNA + S-adenosyl-L-homocysteine + H(+)
- TrmFO, Folate-dependent tRNA-U54 methylase TrmFO/GidA (COG1206; EC 2.1.1.74): JBW_RS09750 (WP_007953649.1, 439 aa)
  (1) uridine(54) in tRNA + (6R)-5,10-methylene-5,6,7,8-tetrahydrofolate + NADH + H(+) = 5-methyluridine(54) in tRNA + (6S)-5,6,7,8-tetrahydrofolate + NAD(+). (2) uridine(54) in tRNA + (6R)-5,10-methylene-5,6,7,8-tetrahydrofolate + NADPH + H(+) = 5-methyluridine(54) in tRNA + (6S)-5,6,7,8-tetrahydrofolate + NADP(+)
- CmoM, tRNA-U34 5-carboxymethoxyuridine methylase CmoM (COG2227; EC:2.1.1.-): JBW_RS04075 (WP_007959311.1, 288 aa)
- TapT, tRNA-U47 aminocarboxypropyltransferase TapT (COG1187; EC:2.5.1.25): JBW_RS11830 (WP_007953391.1, 240 aa)
  a uridine in tRNA + S-adenosyl-L-methionine = a 3-[(3S)-3-amino-3-carboxypropyl]uridine in tRNA + S-methyl-5'-thioadenosine + H(+)
- TrmK, tRNA-A22 N1-methylase (COG2384; EC 2.1.1.217): JBW_RS09480 (WP_235334240.1, 226 aa)
  adenosine(22) in tRNA + S-adenosyl-L-methionine = N(1)-methyladenosine(22) in tRNA + S-adenosyl-L-homocysteine + H(+)
- TrmL, tRNA(Leu) C34 or U34 (ribose-2'-O)-methylase TrmL, contains SPOUT domain (COG0219; EC 2.1.1.207): JBW_RS13910 (WP_007953842.1, 152 aa)
  (1) cytidine(34) in tRNA + S-adenosyl-L-methionine = 2'-O-methylcytidine(34) in tRNA + S-adenosyl-L-homocysteine + H(+). (2) 5-carboxymethylaminomethyluridine(34) in tRNA(Leu) + S-adenosyl-L-methionine = 5-carboxymethylaminomethyl-2'-O-methyluridine(34) in tRNA(Leu) + S-adenosyl-L-homocysteine + H(+)
- TrmN6, tRNA1(Val) A37 N6-methylase TrmN6 (COG4123; EC 2.1.1.223): JBW_RS01715 (WP_007961410.1, 337 aa), JBW_RS02450 (WP_007958754.1, 249 aa)
  adenosine(37) in tRNA1(Val) + S-adenosyl-L-methionine = N(6)-methyladenosine(37) in tRNA1(Val) + S-adenosyl-L-homocysteine + H(+)
- TrmO, tRNA (Thr-GGU) A37 N6-methylase (COG1720; EC 2.1.1.-): JBW_RS01335 (WP_007961288.1, 158 aa)
- TrmR, tRNA 5-hydroxyU34 O-methylase TrmR/YrrM (COG4122; EC 2.1.1.-): JBW_RS07995 (WP_007959797.1, 1111 aa), JBW_RS12145 (WP_036680101.1, 199 aa)
- TruA, tRNA-U38,U39,U40 pseudouridine synthase TruA (COG0101; EC 5.4.99.12): JBW_RS18985 (WP_007961572.1, 244 aa)
  uridine(38/39/40) in tRNA = pseudouridine(38/39/40) in tRNA
- TruB, tRNA-U55 pseudouridine synthase TruB (COG0130; EC 5.4.99.25): JBW_RS11555 (WP_007956398.1, 292 aa)
  uridine(55) in tRNA = pseudouridine(55) in tRNA
- Tyw1, Wyosine [tRNA(Phe)-imidazoG37] synthetase (COG0731; EC 4.1.3.44): JBW_RS04115 (WP_007957588.1, 229 aa), JBW_RS20115 (WP_007953277.1, 227 aa)
  N(1)-methylguanosine(37) in tRNA(Phe) + pyruvate + S-adenosyl-L-methionine = 4-demethylwyosine(37) in tRNA(Phe) + 5'-deoxyadenosine + L-methionine + CO2 + H2O
Not found in this genome: MiaE (COG4445), Bud32 (COG3642), Pcc1 (COG2892), Trm11 (COG1041), MnmC (COG4121), QueFC (COG0780), CCA1 (COG1746), Cgi121 (COG1617), Gcd14 (COG2519), Pus10 (COG1258), SEN2 (COG1676), SelU (COG2603), Tan1 (COG1818), Thg1 (COG4021), TiaS (COG1571), TmcA (COG1444), Trl1 (COG5324), Trm5 (COG2520), Trm7 (COG0293), TrmJ (COG0565), Dcm (COG0270), CmoB (COG0500), TrmY (COG1901), Trm1 (COG1867), Trm10 (COG2419), Trm14 (COG0116), TruD (COG0585), Tyw3 (COG1590),  (COG2117)
